CTP biosynthesis via de novo pathway in Mariprofundus micogutta

Class: Pyrimidine metabolism. Proteins placed by automatic annotation (unreviewed entries).

Sub-pathway: UDP from UMP (UMPK route)
Step 1 of 1: UMP kinase (EC 2.7.4.22). Genes: pyrH (MMIC_P0131, A0A1L8CJV9)
  UMP + ATP = UDP + ADP [RHEA:24400]

Sub-pathway: CTP from UDP
Step 2 of 2: CTP synthase (glutamine hydrolyzing) (EC 6.3.4.2). Genes: pyrG (MMIC_P2181, A0A1L8CQK8)
  UTP + L-glutamine + ATP + H2O = CTP + L-glutamate + ADP + phosphate + 2 H(+) [RHEA:26426]
  L-glutamine + H2O = L-glutamate + NH4(+) [RHEA:15889]
  UTP + NH4(+) + ATP = CTP + ADP + phosphate + 2 H(+) [RHEA:16597]
